Organism: Sesamum indicum
Source: PlantRegMap
Method: promoter motif matches that lie in conserved elements or pass the FunTFBS conservation filter

Targets with a functional binding site (FunTFBS) (8):
LOC105159944, LOC105159858, LOC105168133, LOC105179814, LOC105168523, LOC105180106, LOC105160533, LOC105161393

Targets with a motif in a conserved element (22):
LOC105155633, psbN, LOC105157573, LOC105166715, LOC105173914, LOC105174622, LOC105167002, LOC105174446, LOC105170404, TRNAF-GAA, LOC105155859, LOC105177426, petB, LOC105168489, LOC105160893, LOC105174647, LOC105175130, LOC105176749, LOC105168644, psbH, LOC105175324, LOC105164227

Regulon: LOC105165167 targets
